Siroheme biosynthesis in Catellatospora chokoriensis

Class: Porphyrin-containing compound metabolism. Proteins placed by automatic annotation (unreviewed entries).

Sub-pathway: sirohydrochlorin from precorrin-2
Step 1 of 1: precorrin-2 dehydrogenase (EC 1.3.1.76). Genes: Cch02nite_69240 (A0A8J3KA53)
  precorrin-2 + NAD(+) = sirohydrochlorin + NADH + 2 H(+) [RHEA:15613]
